Integrin signaling - Sardina pilchardus (sardine)
KEGG pathway spil04518
Organism: Sardina pilchardus (sardine) (Eukaryotes > Animals > Fishes > other Teleostei)
Derived from the reference map by orthology, which does not show that the pathway is active here.

Interactions and regulation (reference wiring, genes placed by orthology)
* Key: -> activation, -| inhibition, => induced expression, =| repressed expression, --- binding, -+- dissociation, ..> indirect effect, -/- lost interaction, ... state change.
* lamb4 group (lamb4, lama1, lama2, lama5, lama4, lamb1b, lamb1a, lamb2l, lamb2, lamb3, lamc1, lamc2, 134100874 [LAMC3], 134073085 [LAMA3_5]) -> the complex of 134075212 [ITGB1]/134075214 [ITGB1]/134075216 [ITGB1] + itga3b/134076999 [ITGA3]
* vcam1b -> the complex of itga9 + 134075212 [ITGB1]/134075214 [ITGB1]/134075216 [ITGB1]
* fn1a -> the complex of 134075212 [ITGB1]/134075214 [ITGB1]/134075216 [ITGB1] + 134087378 [ITGA5]/134093021 [ITGA5]
* fn1a -> the complex of itgav/134099731 [ITGAV] + 134075212 [ITGB1]/134075214 [ITGB1]/134075216 [ITGB1]
* col1a1b group (col1a1b, col1a2, col1a1a, col2a1a, col2a1b, col4a5, col4a6, col4a2, col4a1, col4a3, col4a4, col9a2, col9a1c, col9a1a, col9a3, 134070606 [COL1A], 134070607 [COL1A], 134068820 [COL4A], 134099024 [COL4A], 134082513 [COL6A], 134063980 [COL9A]) -> the complex of 134075212 [ITGB1]/134075214 [ITGB1]/134075216 [ITGB1] + itga1
* lamb4 group -> the complex of 134075212 [ITGB1]/134075214 [ITGB1]/134075216 [ITGB1] + itga1
* col1a1b group -> the complex of 134089596 [ITGA2]/134101277 [ITGA2]/134101342 [ITGA2] + 134075212 [ITGB1]/134075214 [ITGB1]/134075216 [ITGB1]
* lamb4 group -> the complex of 134089596 [ITGA2]/134101277 [ITGA2]/134101342 [ITGA2] + 134075212 [ITGB1]/134075214 [ITGB1]/134075216 [ITGB1]
* chad -> the complex of 134089596 [ITGA2]/134101277 [ITGA2]/134101342 [ITGA2] + 134075212 [ITGB1]/134075214 [ITGB1]/134075216 [ITGB1]
* reln -> the complex of 134075212 [ITGB1]/134075214 [ITGB1]/134075216 [ITGB1] + itga3b/134076999 [ITGA3]
* thbs2b group (thbs2b, thbs2a, thbs3a, thbs4a, thbs4b, comp, thbs1b, 134073146 [THBS2S], 134067441 [THBS1]) -> the complex of 134075212 [ITGB1]/134075214 [ITGB1]/134075216 [ITGB1] + itga3b/134076999 [ITGA3]
* lamb4 group -> the complex of 134075212 [ITGB1]/134075214 [ITGB1]/134075216 [ITGB1] + itga6a/134071156 [ITGA6]/134095328 [ITGA6]
* tnn group (tnn, tnr, tncb, tnca, 134073010 [TN]) -> the complex of itga9 + 134075212 [ITGB1]/134075214 [ITGB1]/134075216 [ITGB1]
* vcam1b -> the complex of 134075212 [ITGB1]/134075214 [ITGB1]/134075216 [ITGB1] + itga4
* 134094282 [CDH1] group (134094282 [CDH1], 134094406 [CDH1], 134095807 [CDH1], 134095808 [CDH1]) -> the complex of itgae.2 + 134080562 [ITGB7]
* 134084477 [C3] -> the complex of itgam.1 group (itgam.1, 134075939 [ITGAM], 134075940 [ITGAM], 134077060 [ITGAM], 134077105 [ITGAM], 134077162 [ITGAM], 134077163 [ITGAM]) + itgb2/134094624 [ITGB2]
* fgb/fgg -> the complex of itgam.1 group + itgb2/134094624 [ITGB2]
* fn1a -> the complex of itga8 + 134075212 [ITGB1]/134075214 [ITGB1]/134075216 [ITGB1]
* vtnb/vtna -> the complex of itga8 + 134075212 [ITGB1]/134075214 [ITGB1]/134075216 [ITGB1]
* tnn group -> the complex of itga8 + 134075212 [ITGB1]/134075214 [ITGB1]/134075216 [ITGB1]
* fbn1 -> the complex of 134075212 [ITGB1]/134075214 [ITGB1]/134075216 [ITGB1] + 134087378 [ITGA5]/134093021 [ITGA5]
* thbs2b group -> the complex of 134075212 [ITGB1]/134075214 [ITGB1]/134075216 [ITGB1] + 134087378 [ITGA5]/134093021 [ITGA5]
* vtnb/vtna -> the complex of itgav/134099731 [ITGAV] + 134075212 [ITGB1]/134075214 [ITGB1]/134075216 [ITGB1]
* vtnb/vtna -> the complex of itgav/134099731 [ITGAV] + itgb3a/134069803 [ITGB3]
* fn1a -> the complex of itgav/134099731 [ITGAV] + itgb3a/134069803 [ITGB3]
* vwf -> the complex of itgav/134099731 [ITGAV] + itgb3a/134069803 [ITGB3]
* col1a1b group -> the complex of itga10 + 134075212 [ITGB1]/134075214 [ITGB1]/134075216 [ITGB1]
* col1a1b group -> the complex of itga11a/134093489 [ITGA11] + 134075212 [ITGB1]/134075214 [ITGB1]/134075216 [ITGB1]
* lamb4 group -> the complex of 134075212 [ITGB1]/134075214 [ITGB1]/134075216 [ITGB1] + itga7
* lamb4 group -> the complex of itga6a/134071156 [ITGA6]/134095328 [ITGA6] + itgb4
* fn1a -> the complex of itga4 + 134080562 [ITGB7]
* fn1a -> the complex of 134075212 [ITGB1]/134075214 [ITGB1]/134075216 [ITGB1] + itga4
* thbs2b group -> the complex of 134075212 [ITGB1]/134075214 [ITGB1]/134075216 [ITGB1] + itga4
* vcam1b -> the complex of itga4 + 134080562 [ITGB7]
* 134084477 [C3] -> the complex of 134075959 [ITGAX] + itgb2/134094624 [ITGB2]
* fgb/fgg -> the complex of 134075959 [ITGAX] + itgb2/134094624 [ITGB2]
* vcam1b -> itgb2/134094624 [ITGB2]
* fgb/fgg -> itgb2/134094624 [ITGB2]
* the complex of npnta/134059915 [NPNT] + frem2a/frem1b/134099151 [FREM1_2] + fras1 -> the complex of itga8 + 134075212 [ITGB1]/134075214 [ITGB1]/134075216 [ITGB1]
* fn1a -> the complex of itga2b + itgb3a/134069803 [ITGB3]
* vwf -> the complex of itga2b + itgb3a/134069803 [ITGB3]
* thbs2b group -> the complex of itga2b + itgb3a/134069803 [ITGB3]
* fgb/fgg -> the complex of itga2b + itgb3a/134069803 [ITGB3]
* thbs2b group -> the complex of itgav/134099731 [ITGAV] + itgb3a/134069803 [ITGB3]
* vtnb/vtna -> the complex of itgav/134099731 [ITGAV] + itgb5
* fgb/fgg -> the complex of itgav/134099731 [ITGAV] + itgb3a/134069803 [ITGB3]
* tgfb1b/134099038 [TGFB1] -> the complex of itgav/134099731 [ITGAV] + itgb5
* fn1a -> itgb2/134094624 [ITGB2]
* vtnb/vtna -> the complex of itga2b + itgb3a/134069803 [ITGB3]
* fn1a -> the complex of itgb6 + itgav/134099731 [ITGAV]
* tnn group -> the complex of itgb6 + itgav/134099731 [ITGAV]
* fn1a -> the complex of itgb8 + itgav/134099731 [ITGAV]
* tgfb1b/134099038 [TGFB1] -> the complex of itgb6 + itgav/134099731 [ITGAV]
* tgfb1b/134099038 [TGFB1] -> the complex of itgb8 + itgav/134099731 [ITGAV]
* chad group (chad, col1a1b, col1a2, col1a1a, col2a1a, col2a1b, col4a5, col4a6, col4a2, col4a1, col4a3, col4a4, col9a2, col9a1c, col9a1a, col9a3, thbs2b, thbs2a, thbs3a, thbs4a, thbs4b, comp, frem2a, frem1b, fbn1, fgb, fgg, lamb4, fn1a, npnta, lama1, lama2, tnn, tnr, tncb, tnca, lama5, lama4, lamb1b, lamb1a, lamb2l, lamb2, lamb3, lamc1, lamc2, reln, tgfb1b, thbs1b, vcam1b, vtnb, vtna, vwf, fras1, 134100874 [LAMC3], 134070606 [COL1A], 134070607 [COL1A], 134068820 [COL4A], 134099024 [COL4A], 134082513 [COL6A], 134063980 [COL9A], 134073146 [THBS2S], 134099151 [FREM1_2], 134059915 [NPNT], 134073010 [TN], 134073085 [LAMA3_5], 134099038 [TGFB1], 134067441 [THBS1], 134084477 [C3], 134094282 [CDH1], 134094406 [CDH1], 134095807 [CDH1], 134095808 [CDH1]) -> the complex of itgb2 group (itgb2, itgb3a, itgb4, itgb5, itgb6, itgb8, 134075212 [ITGB1], 134075214 [ITGB1], 134075216 [ITGB1], 134094624 [ITGB2], 134069803 [ITGB3], 134080562 [ITGB7]) + itga11a group (itga11a, itga6a, itga1, itga2b, itga3b, itga4, itga7, itga9, itgae.2, itgam.1, itgav, itga10, itga8, 134093489 [ITGA11], 134071156 [ITGA6], 134095328 [ITGA6], 134089596 [ITGA2], 134101277 [ITGA2], 134101342 [ITGA2], 134076999 [ITGA3], 134087378 [ITGA5], 134093021 [ITGA5], 134079524 [ITGAL], 134094013 [ITGAL], 134075939 [ITGAM], 134075940 [ITGAM], 134077060 [ITGAM], 134077105 [ITGAM], 134077162 [ITGAM], 134077163 [ITGAM], 134099731 [ITGAV], 134075959 [ITGAX])
* the complex of itgb2 group + itga11a group -> flna/flnba; tln2b/tln1; vclb/134063627 [VCL]; pxna/134089735 [PXN]; actn1/actn4; fermt2 group (fermt2, fermt1, fermt3b, fermt3a); the complex of parvb group (parvb, parvg, parvaa, 134068659 [PARV]) + lims1/134078606 [LIMS1_2] + ilk; ptk2aa/ptk2ab; src/134093087 [SRC]
* pxna/134089735 [PXN] -> actb2 group (actb2, 134080514 [ACTB_G1], 134080775 [ACTB_G1], 134080865 [ACTB_G1], 134080876 [ACTB_G1])
* vclb/134063627 [VCL] -> actb2 group
* tln2b/tln1 -> actb2 group
* flna/flnba -> actb2 group
* the complex of parvb group + lims1/134078606 [LIMS1_2] + ilk -> actb2 group; arhgef6
* arhgef6 -> rac1a group (rac1a, rac2, rac3b, rac3a, 134076817 [RAC1]); cdc42l group (cdc42l, cdc42, 134072401 [CDC42], 134088048 [CDC42])
* cdc42l group -> actb2 group (indirect effect)
* rac1a group -> actb2 group (indirect effect)
* actn1/actn4 -> actb2 group
* src/134093087 [SRC] -> pik3r2 group (pik3r2, pik3r1, pik3r3b, pik3cd, pik3cb, pik3ca, 134058325 [PIK3R1_2_3], 134102423 [PIK3R1_2_3], zgc:158659)
* pik3r2 group -> akt3a group (akt3a, akt1, akt3b, akt2, 134097312 [AKT]) (indirect effect)
* akt3a group -> mtor (phosphorylation)
* ptk2aa/ptk2ab -> pik3r2 group
* ilk -| gsk3ba/134071099 [GSK3B] (phosphorylation)
* ilk -> akt3a group (phosphorylation)
* gsk3ba/134071099 [GSK3B] -| ctnnb1/134072168 [CTNNB1] (phosphorylation)
* ctnnb1/134072168 [CTNNB1] -> ccnd1/ccndx/ccnd3 (indirect effect)
* egf group (egf, vegfd, vegfc, hgfb, igf1, pdgfba, pgfb, pdgfc, pdgfd, vegfaa, vegfab, 134080392 [VEGFC_D], 134076536 [PDGFA]) -> egfra group (egfra, erbb2, flt1, kdrl, flt4, igf1ra, kdr, met, pdgfra, pdgfrb, 134066455 [EGFR], 134068734 [IGF1R], 134080394 [PDGFRB])

Genes
* zgc:158659 (134059974): phosphatidylinositol-4,5-bisphosphate 3-kinase catalytic subunit alpha/beta/delta [K00922; EC 2.7.1.153]
* pik3cd (134088126): phosphatidylinositol-4,5-bisphosphate 3-kinase catalytic subunit alpha/beta/delta [K00922; EC 2.7.1.153]
* pik3cb (134099082): phosphatidylinositol-4,5-bisphosphate 3-kinase catalytic subunit alpha/beta/delta [K00922; EC 2.7.1.153]
* pik3ca (134101825): phosphatidylinositol-4,5-bisphosphate 3-kinase catalytic subunit alpha/beta/delta [K00922; EC 2.7.1.153]
* 134072168: catenin beta 1 [K02105]
* ctnnb1 (134083324): catenin beta 1 [K02105]
* 134058325: phosphoinositide-3-kinase regulatory subunit alpha/beta/delta [K02649]
* pik3r2 (134069403): phosphoinositide-3-kinase regulatory subunit alpha/beta/delta [K02649]
* pik3r1 (134101376): phosphoinositide-3-kinase regulatory subunit alpha/beta/delta [K02649]
* pik3r3b (134101845): phosphoinositide-3-kinase regulatory subunit alpha/beta/delta [K02649]
* 134102423: phosphoinositide-3-kinase regulatory subunit alpha/beta/delta [K02649]
* 134071099: glycogen synthase kinase-3 beta-like [K03083; EC 2.7.11.26]
* gsk3ba (134078691): (RefSeq) glycogen synthase kinase-3 beta isoform X1 [K03083; EC 2.7.11.26]
* vwf (134093750): von Willebrand factor [K03900]
* fgb (134059482): fibrinogen beta chain [K03904]
* fgg (134061704): fibrinogen gamma chain [K03905]
* 134084477: complement C3-like [K03990]
* egf (134096174): epidermal growth factor [K04357]
* 134076536: platelet-derived growth factor subunit A-like [K04359]
* 134066455: epidermal growth factor receptor-like isoform X1 [K04361; EC 2.7.10.1]
* egfra (134073125): (RefSeq) epidermal growth factor receptor [K04361; EC 2.7.10.1]
* pdgfra (134102833): (RefSeq) platelet-derived growth factor receptor alpha [K04363; EC 2.7.10.1]
* rac1a (134070708): Ras-related C3 botulinum toxin substrate 1 [K04392]
* 134076817: Ras-related C3 botulinum toxin substrate 1 [K04392]
* 134072401: cell division control protein 42 [K04393]
* cdc42l (134082437): cell division control protein 42 [K04393]
* 134088048: cell division control protein 42 [K04393]
* cdc42 (134093079): cell division control protein 42 [K04393]
* flna (134087263): (RefSeq) filamin-A isoform X1 [K04437]
* akt3a (134063514): (RefSeq) RAC-gamma serine/threonine-protein kinase [K04456; EC 2.7.11.1]
* akt1 (134068169): (RefSeq) RAC-alpha serine/threonine-protein kinase [K04456; EC 2.7.11.1]
* akt3b (134090005): (RefSeq) RAC-gamma serine/threonine-protein kinase isoform X1 [K04456; EC 2.7.11.1]
* 134097312: RAC-alpha serine/threonine-protein kinase-like [K04456; EC 2.7.11.1]
* akt2 (134100151): (RefSeq) RAC-beta serine/threonine-protein kinase [K04456; EC 2.7.11.1]
* ccnd1 (134093683): G1/S-specific cyclin-D1 [K04503]
* thbs2b (134062284): thrombospondin 2/3/4/5 [K04659]
* thbs2a (134063866): thrombospondin 2/3/4/5 [K04659]
* 134073146: thrombospondin 2/3/4/5 [K04659]
* thbs3a (134082591): thrombospondin 2/3/4/5 [K04659]
* thbs4a (134088766): thrombospondin 2/3/4/5 [K04659]
* thbs4b (134100791): thrombospondin 2/3/4/5 [K04659]
* comp (134102505): thrombospondin 2/3/4/5 [K04659]
* erbb2 (134069595): (RefSeq) receptor tyrosine-protein kinase erbB-2 [K05083; EC 2.7.10.1]
* 134068734: insulin-like growth factor 1 receptor isoform X1 [K05087; EC 2.7.10.1]
* igf1ra (134093870): (RefSeq) insulin-like growth factor 1a receptor [K05087; EC 2.7.10.1]
* 134080394: platelet-derived growth factor receptor beta-like [K05089; EC 2.7.10.1]
* pdgfrb (134095417): (RefSeq) platelet-derived growth factor receptor beta [K05089; EC 2.7.10.1]
* flt1 (134065969): (RefSeq) vascular endothelial growth factor receptor 1 [K05096; EC 2.7.10.1]
* kdrl (134068672): (RefSeq) vascular endothelial growth factor receptor kdr-like [K05096; EC 2.7.10.1]
* flt4 (134068520): (RefSeq) vascular endothelial growth factor receptor 3 isoform X1 [K05097; EC 2.7.10.1]
* kdr (134102045): (RefSeq) vascular endothelial growth factor receptor 2 isoform X1 [K05098; EC 2.7.10.1]
* met (134093525): (RefSeq) hepatocyte growth factor receptor isoform X1 [K05099; EC 2.7.10.1]
* vegfaa (134082490): vascular endothelial growth factor A [K05448]
* vegfab (134097885): vascular endothelial growth factor A [K05448]
* vegfd (134070955): vascular endothelial growth factor C/D [K05449]
* 134080392: vascular endothelial growth factor C/D [K05449]
* vegfc (134101139): vascular endothelial growth factor C/D [K05449]
* pdgfc (134095782): platelet derived growth factor C/D [K05450]
* pdgfd (134099525): platelet derived growth factor C/D [K05450]
* igf1 (134061915): insulin-like growth factor 1 [K05459]
* hgfb (134094536): hepatocyte growth factor [K05460]
* lamc1 (134071171): laminin, gamma 1 [K05635]
* lamb1b (134061783): laminin, beta 1 [K05636]
* lamb1a (134094699): laminin, beta 1 [K05636]
* lama1 (134066547): laminin, alpha 1/2 [K05637]
* lama2 (134097604): laminin, alpha 1/2 [K05637]
* 134094282: B-cadherin-like [K05689]
* 134094406: B-cadherin-like isoform X1 [K05689]
* 134095807: B-cadherin-like [K05689]
* 134095808: B-cadherin-like [K05689]
* actb2 (134076379): (RefSeq) actin, cytoplasmic 2 [K05692]
* 134080514: actin, cytoplasmic 1 [K05692]
* 134080775: actin, cytoplasmic 1-like [K05692]
* 134080865: actin, cytoplasmic 1-like [K05692]
* 134080876: actin, cytoplasmic 1-like isoform X1 [K05692]
* actn1 (134068173): (RefSeq) alpha-actinin-1 isoform X1 [K05699]
* actn4 (134100143): (RefSeq) alpha-actinin-4 isoform X1 [K05699]
* 134063627: vinculin-like [K05700]
* vclb (134069645): (RefSeq) vinculin b [K05700]
* src (134087521): (RefSeq) proto-oncogene tyrosine-protein kinase Src isoform X1 [K05704; EC 2.7.10.2]
* 134093087: proto-oncogene tyrosine-protein kinase Src-like isoform X1 [K05704; EC 2.7.10.2]
* fn1a (134078732): fibronectin 1 [K05717]
* 134079524: integrin alpha-L-like [K05718]
* 134094013: integrin alpha-L-like [K05718]
* 134075212: integrin beta-1-like [K05719]
* 134075214: integrin beta-1-like isoform X1 [K05719]
* 134075216: integrin beta-1-like [K05719]
* ptk2aa (134073209): (RefSeq) protein tyrosine kinase 2aa isoform X1 [K05725; EC 2.7.10.2]
* ptk2ab (134083316): (RefSeq) focal adhesion kinase 1 isoform X1 [K05725; EC 2.7.10.2]
* arhgef6 (134069003): Rho guanine nucleotide exchange factor 6 [K05729]
* 134089735: paxillin [K05760]
* pxna (134100335): paxillin [K05760]
* col1a1b (134070326): collagen type I alpha [K06236]
* 134070606: collagen type I alpha [K06236]
* 134070607: collagen type I alpha [K06236]
* col1a2 (134073018): collagen type I alpha [K06236]
* col1a1a (134077254): collagen type I alpha [K06236]
* col4a5 (134060130): collagen type IV alpha [K06237]
* col4a6 (134060199): collagen type IV alpha [K06237]
* 134068820: collagen type IV alpha [K06237]
* col4a2 (134078438): collagen type IV alpha [K06237]
* col4a1 (134078439): collagen type IV alpha [K06237]
* 134099024: collagen type IV alpha [K06237]
* col4a3 (134099774): collagen type IV alpha [K06237]
* col4a4 (134099832): collagen type IV alpha [K06237]
* 134082513: collagen alpha-1(VI) chain-like [K06238]
* 134073085: laminin, alpha 3/5 [K06240]
* lama5 (134087956): laminin, alpha 3/5 [K06240]
* lama4 (134097733): laminin, alpha 4 [K06241]
* lamb2l (134087238): laminin, beta 2 [K06243]
* lamb2 (134087239): laminin, beta 2 [K06243]
* lamb3 (134092938): laminin, beta 3 [K06244]
* lamb4 (134094698): laminin, beta 4 [K06245]
* lamc2 (134071182): laminin, gamma 2 [K06246]
* 134100874: laminin, gamma 3 [K06247]
* chad (134069808): chondroadherin [K06248]
* reln (134093809): reelin [K06249; EC 3.4.21.-]
* vtnb (134080496): vitronectin [K06251]
* vtna (134099969): vitronectin [K06251]
* tnn (134071028): tenascin [K06252]
* tnr (134071058): tenascin [K06252]
* 134073010: tenascin [K06252]
* tncb (134088611): tenascin [K06252]
* tnca (134100661): tenascin [K06252]
* tln2b (134094441): talin [K06271]
* tln1 (134100347): talin [K06271]
* ilk (134100003): (RefSeq) integrin-linked protein kinase [K06272; EC 2.7.11.1]
* 134068659: alpha-parvin isoform X1 [K06275]
* parvb (134093861): (RefSeq) beta-parvin isoform X1 [K06275]
* parvg (134093862): (RefSeq) gamma-parvin [K06275]
* parvaa (134094105): (RefSeq) parvin, alpha a [K06275]
* 134075939: integrin alpha-M-like [K06461]
* 134075940: integrin alpha-M-like [K06461]
* 134077060: integrin alpha-X-like [K06461]
* 134077105: integrin alpha-X-like isoform X1 [K06461]
* itgam.1 (134077146): (RefSeq) integrin alpha-M [K06461]
* 134077162: integrin alpha-X-like [K06461]
* 134077163: integrin alpha-X-like isoform X1 [K06461]
* 134075959: integrin alpha-X-like [K06462]
* itgb2 (134078094): (RefSeq) integrin beta-2 [K06464]
* 134094624: integrin beta-2-like [K06464]
* itga2b (134076504): (RefSeq) integrin alpha-IIb [K06476]
* itga1 (134100878): (RefSeq) integrin alpha-1 [K06480]
* 134089596: integrin alpha-2-like [K06481]
* 134101277: integrin alpha-2-like [K06481]
* 134101342: integrin alpha-2-like [K06481]
* itga3b (134070092): (RefSeq) integrin alpha-3b [K06482]
* 134076999: integrin alpha-3-like [K06482]
* itga4 (134078330): (RefSeq) integrin alpha-4 [K06483]
* 134087378: integrin alpha-5-like [K06484]
* 134093021: integrin alpha-5-like [K06484]
* 134071156: integrin alpha-6-like [K06485]
* itga6a (134078130): (RefSeq) integrin alpha-6 isoform X1 [K06485]
* 134095328: integrin alpha-6-like [K06485]
* itgav (134078341): (RefSeq) integrin alpha-V [K06487]
* 134099731: integrin alpha-V-like [K06487]
* 134069803: integrin beta-3-like [K06493]
* itgb3a (134077434): (RefSeq) integrin beta-3a [K06493]
* itgae.2 (134099647): (RefSeq) integrin alpha-E isoform X1 [K06524]
* itgb4 (134077034): (RefSeq) integrin beta-4 isoform X1 [K06525]
* vcam1b (134102421): (RefSeq) vascular cell adhesion protein 1b [K06527]
* itga7 (134092747): integrin alpha 7 [K06583]
* itga8 (134082986): integrin alpha 8 [K06584]
* itga9 (134063961): integrin alpha 9 [K06585]
* itga10 (134082397): integrin alpha 10 [K06586]
* 134093489: integrin alpha 11 [K06587]
* itga11a (134096186): integrin alpha 11 [K06587]
* itgb5 (134078418): integrin beta 5 [K06588]
* itgb6 (134071062): integrin beta 6 [K06589]
* 134080562: integrin beta-7-like isoform X1 [K06590]
* itgb8 (134072580): integrin beta 8 [K06591]
* 134059915: nephronectin [K06824]
* npnta (134077574): nephronectin [K06824]
* fbn1 (134095231): fibrillin 1 [K06825]
* mtor (134087881): (RefSeq) serine/threonine-protein kinase mTOR isoform X1 [K07203; EC 2.7.11.1]
* rac2 (134076594): Ras-related C3 botulinum toxin substrate 2 [K07860]
* rac3b (134070318): Ras-related C3 botulinum toxin substrate 3 [K07861]
* rac3a (134077242): Ras-related C3 botulinum toxin substrate 3 [K07861]
* 134063980: collagen type IX alpha [K08131]
* col9a2 (134072458): collagen type IX alpha [K08131]
* col9a1c (134072812): collagen type IX alpha [K08131]
* col9a1a (134079644): collagen type IX alpha [K08131]
* col9a3 (134087916): collagen type IX alpha [K08131]
* ccndx (134076611): G1/S-specific cyclin-D2 [K10151]
* ccnd3 (134092541): G1/S-specific cyclin-D3 [K10152]
* tgfb1b (134079804): transforming growth factor beta-1 [K13375]
* 134099038: transforming growth factor beta-1 [K13375]
* 134067441: thrombospondin 1 [K16857]
* thbs1b (134097618): thrombospondin 1 [K16857]
* pgfb (134097906): placenta growth factor [K16859]
* fermt1 (134098215): kindlin 1 [K17082]
* fermt2 (134068061): kindlin 2 [K17083]
* fermt3b (134068357): kindlin 3 [K17084]
* fermt3a (134080089): kindlin 3 [K17084]
* pdgfba (134095056): platelet-derived growth factor subunit B [K17386]
* col2a1a (134076417): collagen type II alpha [K19719]
* col2a1b (134092159): collagen type II alpha [K19719]
* lims1 (134071040): LIM and senescent cell antigen-like-containing domain protein 1/2 [K23354]
* 134078606: LIM and senescent cell antigen-like-containing domain protein 1/2 [K23354]
* fras1 (134089709): extracelluar matrix protein FRAS1 [K23379]
* frem2a (134079498): FRAS1-related extracelluar matrix protein 1/2 [K23380]
* 134099151: FRAS1-related extracelluar matrix protein 1/2 [K23380]
* frem1b (134102409): FRAS1-related extracelluar matrix protein 1/2 [K23380]
* flnba (134091942): (RefSeq) filamin-B [K27392]
